# OB10G12360 targets

Organism: Oryza brachyantha
Source: PlantRegMap
Method: promoter motif matches that lie in conserved elements or pass the FunTFBS conservation filter

Targets with a functional binding site (FunTFBS) (8):
OB06G33040, OB06G25940, OB05G34220, OB02G17800, OB01G35890, OB07G15650, OB12G22660, EPlOBRG00000001347

Targets with a motif in a conserved element (175):
OB02G31960, OB09G20050, OB01G40990, OB03G39930, OB03G26220, OB03G14070, OB03G25610, OB02G26600, OB09G24500, OB01G39290, OB02G34420, OB01G16050, OB02G31760, OB12G13510, OB12G21940, OB10G24330, OB11G24730, OB02G35850, OB12G17680, OB01G47820, OB03G18440, OB04G15370, OB03G20880, OB01G45540, OB03G14060,
OB10G24770, OB06G15420, OB02G33480, OB01G24830, OB07G22520, OB03G28550, OB01G47600, OB03G18760, OB06G19240, OB02G14960, OB01G41490, OB12G15520, OB07G25140, OB05G19640, OB09G16420, OB01G17050, OB12G16270, OB06G16840, OB07G11270, OB04G37400, OB02G13330, OB03G43170, OB04G24400, OB11G13640, OB01G26920,
OB11G16690, OB01G49040, OB02G39410, OB09G22260, OB10G17290, OB09G24590, OB12G23780, OB04G11220, OB04G27100, OB03G44660, OB03G29150, OB08G26410, OB01G16060, OB02G42510, OB01G11410, OB09G15350, OB01G32420, OB01G47680, OB12G16230, EPlOBRG00000000510, OB08G29650, OB06G31520, OB10G23190, OB08G21150, OB09G20940,
OB01G52920, OB08G16990, OB06G21570, OB02G13390, OB04G26040, OB10G19530, OB03G12330, OB02G10560, OB09G20920, OB0044G10280, OB03G37630, OB07G31990, OB02G10860, OB02G11200, OB06G15620, OB02G39730, OB03G28150, OB11G14670, OB02G36100, OB02G33220, OB07G25130, OB03G32530, OB05G19810, OB11G22320, OB01G39500,
OB06G34030, OB03G45490, OB11G23820, OB03G12650, OB06G25200, OB12G21390, OB03G48680, OB11G14720, OB03G45120, OB02G18280, OB02G27940, OB03G23560, OB03G26560, OB08G27590, OB01G26650, OB07G19070, OB05G28750, OB02G27930, OB12G15080, OB03G39290, OB08G10230, OB12G12610, OB02G32320, OB05G26220, OB06G15540,
OB03G29250, OB06G26710, OB01G46400, OB05G23900, OB08G22080, OB05G23310, OB02G43890, OB01G21700, OB03G20570, OB01G47540, OB03G19450, OB04G19790, OB07G27230, OB12G19930, OB05G14940, OB02G45450, OB02G28410, OB08G23580, OB07G24290, OB09G24350, OB03G41630, OB01G31600, OB02G15350, OB0131G10010, OB03G25180,
OB03G16800, OB01G44940, OB09G19840, OB05G29380, OB07G13020, OB04G26920, OB03G29660, OB02G44630, OB06G25950, OB08G30760, OB01G26660, OB09G16810, OB01G28440, OB05G33090, OB08G11550, OB01G38350, OB03G26210, OB06G11230, OB05G22980, OB10G27020, OB03G35270, OB04G20990, EPlOBRG00000000899, OB02G28300, OB04G20150
